A KEGG organism pathway
Organism: Bordetella parapertussis 12822 (Prokaryotes > Bacteria > Betaproteobacteria > Bordetella)
Genes are placed on KEGG's reference pathway by orthology. The organism may not use every step.

[Reaction sequence 1]
Step 1: Oxaloacetate => Phosphoenolpyruvate. GTP + Oxaloacetate <=> GDP + Phosphoenolpyruvate + CO2 (R00431, EC 4.1.1.32). Catalysed by phosphoenolpyruvate carboxykinase (GTP): pckG (BPP1368). Alternatively: ITP + Oxaloacetate <=> IDP + Phosphoenolpyruvate + CO2 (R00726, EC 4.1.1.32). Catalysed by phosphoenolpyruvate carboxykinase (GTP): pckG.
Step 2: Phosphoenolpyruvate <=> 2-Phospho-D-glycerate. 2-Phospho-D-glycerate <=> Phosphoenolpyruvate + H2O (R00658, EC 4.2.1.11). Catalysed by enolase 1/2/3: eno (BPP3252).
Step 3: 2-Phospho-D-glycerate <=> 3-Phospho-D-glycerate (R01518, EC 5.4.2.11). Catalysed by 2,3-bisphosphoglycerate-dependent phosphoglycerate mutase: gpmA (BPP0295); 2,3-bisphosphoglycerate-dependent phosphoglycerate mutase: gpmB (BPP2056).
Step 4: 3-Phospho-D-glycerate <=> 3-Phospho-D-glyceroyl phosphate. ATP + 3-Phospho-D-glycerate <=> ADP + 3-Phospho-D-glyceroyl phosphate (R01512, EC 2.7.2.3). Catalysed by phosphoglycerate kinase: pgk (BPP1166).
Step 5: 3-Phospho-D-glyceroyl phosphate <=> D-Glyceraldehyde 3-phosphate. D-Glyceraldehyde 3-phosphate + Orthophosphate + NAD+ <=> 3-Phospho-D-glyceroyl phosphate + NADH + H+ (R01061, EC 1.2.1.12). Catalysed by glyceraldehyde 3-phosphate dehydrogenase (phosphorylating): gap (BPP1165).
Step 6: D-Glyceraldehyde 3-phosphate <=> Glycerone phosphate (R01015, EC 5.3.1.1). Catalysed by triosephosphate isomerase (TIM): tpiA (BPP3426).
Step 7: Glycerone phosphate + D-Glyceraldehyde 3-phosphate <=> D-Fructose 1,6-bisphosphate. D-Fructose 1,6-bisphosphate <=> Glycerone phosphate + D-Glyceraldehyde 3-phosphate (R01068, EC 4.1.2.13). Catalysed by fructose-bisphosphate aldolase, class II: fba (BPP1192).
Step 8: D-Fructose 1,6-bisphosphate => D-Fructose 6-phosphate. D-Fructose 1,6-bisphosphate + H2O <=> D-Fructose 6-phosphate + Orthophosphate (R00762, EC 3.1.3.11). Catalysed by fructose-1,6-bisphosphatase I: fbp (BPP2482).

[Reaction sequence 2]
Step 1: Pyruvate + Thiamin diphosphate => 2-(alpha-Hydroxyethyl)thiamine diphosphate. Pyruvate + Thiamin diphosphate <=> 2-(alpha-Hydroxyethyl)thiamine diphosphate + CO2 (R00014, EC 1.2.4.1). Catalysed by pyruvate dehydrogenase E1 component: aceE (BPP1462), aceE (BPP3220).
Step 2: 2-(alpha-Hydroxyethyl)thiamine diphosphate + Enzyme N6-(lipoyl)lysine <=> [Dihydrolipoyllysine-residue acetyltransferase] S-acetyldihydrolipoyllysine + Thiamin diphosphate (R03270, EC 1.2.4.1). Catalysed by pyruvate dehydrogenase E1 component: aceE.
Step 3: [Dihydrolipoyllysine-residue acetyltransferase] S-acetyldihydrolipoyllysine <=> Acetyl-CoA + Enzyme N6-(dihydrolipoyl)lysine. Acetyl-CoA + Enzyme N6-(dihydrolipoyl)lysine <=> CoA + [Dihydrolipoyllysine-residue acetyltransferase] S-acetyldihydrolipoyllysine (R02569, EC 2.3.1.12). Catalysed by pyruvate dehydrogenase E2 component (dihydrolipoyllysine-residue acetyltransferase): aceF (BPP1463).
  Alternative to steps 1-3: Pyruvate => Acetyl-CoA. Pyruvate + CoA + NAD+ <=> Acetyl-CoA + CO2 + NADH + H+ (R00209, EC 1.2.1.104). Catalysed by pyruvate dehydrogenase E1 component: aceE; dihydrolipoyl dehydrogenase: lpdA (BPP1464), BPP3047, odhL (BPP3215); pyruvate dehydrogenase E2 component (dihydrolipoyllysine-residue acetyltransferase): aceF.
Step 4: Enzyme N6-(dihydrolipoyl)lysine <=> Enzyme N6-(lipoyl)lysine. Enzyme N6-(dihydrolipoyl)lysine + NAD+ <=> Enzyme N6-(lipoyl)lysine + NADH + H+ (R07618, EC 1.8.1.4). Catalysed by dihydrolipoyl dehydrogenase: lpdA, BPP3047, odhL.

[Reaction sequence 3 (genes listed for only part of it)]
Step 1: alpha-D-Glucose => alpha-D-Glucose 6-phosphate. Reaction R01786 or R02189 or R09085. No gene is listed for this step.
Step 2: alpha-D-Glucose 6-phosphate <=> D-Fructose 6-phosphate (R13199, EC 5.3.1.9). Catalysed by glucose-6-phosphate isomerase: pgi (BPP0799), pgi (BPP2350).
Step 3: D-Fructose 6-phosphate => D-Fructose 1,6-bisphosphate. Reaction R00756 or R05805. No gene is listed for this step.
Step 4: D-Fructose 1,6-bisphosphate <=> Glycerone phosphate + D-Glyceraldehyde 3-phosphate. Reaction R01068 (fba), as in step 7 of reaction sequence 1.
Step 5: Glycerone phosphate <=> D-Glyceraldehyde 3-phosphate. Reaction R01015 (tpiA), as in step 6 of reaction sequence 1.
Step 6: D-Glyceraldehyde 3-phosphate <=> 3-Phospho-D-glyceroyl phosphate. Reaction R01061 (gap), as in step 5 of reaction sequence 1.
Step 7: 3-Phospho-D-glyceroyl phosphate <=> 3-Phospho-D-glycerate. Reaction R01512 (pgk), as in step 4 of reaction sequence 1.
Step 8: 3-Phospho-D-glycerate <=> 2-Phospho-D-glycerate. Reaction R01518 (gpmA, gpmB), as in step 3 of reaction sequence 1.
Step 9: 2-Phospho-D-glycerate <=> Phosphoenolpyruvate. Reaction R00658 (eno), as in step 2 of reaction sequence 1.
Step 10: Phosphoenolpyruvate => Pyruvate. ATP + Pyruvate <=> ADP + Phosphoenolpyruvate (R00200, EC 2.7.1.40). Catalysed by pyruvate kinase: pykA (BPP3663).

[Further reactions]
  alpha-D-Glucose 6-phosphate <=> beta-D-Glucose 6-phosphate (R02739, EC 5.3.1.9). Catalysed by glucose-6-phosphate isomerase: pgi.
  alpha-D-Glucose 6-phosphate <=> beta-D-Fructose 6-phosphate (R02740, EC 5.3.1.9). Catalysed by glucose-6-phosphate isomerase: pgi.
  Pyruvate <=> Phosphoenolpyruvate. ATP + Pyruvate + H2O <=> AMP + Phosphoenolpyruvate + Orthophosphate (R00199, EC 2.7.9.2). Catalysed by pyruvate, water dikinase: ppsA (BPP1544).
  Acetyl-CoA => Acetate. ATP + Acetate + CoA <=> ADP + Acetyl-CoA + Orthophosphate (R00229, EC 6.2.1.13). Catalysed by acetate---CoA ligase (ADP-forming) subunit beta: BPP0661, BPP2178; acetate---CoA ligase (ADP-forming): BPP2307, BPP4220.
  Acetate => Acetyl-CoA. ATP + Acetate + CoA <=> AMP + Diphosphate + Acetyl-CoA (R00235, EC 6.2.1.1). Catalysed by acetyl-CoA synthetase: BPP0609, BPP0944, BPP3243, BPP3274.
  Acetaldehyde <=> Acetate. Acetaldehyde + NAD+ + H2O <=> Acetate + NADH + H+ (R00710, EC 1.2.1.3). Catalysed by aldehyde dehydrogenase (NAD+): BPP4379.
  Acetaldehyde <=> Acetate. Acetaldehyde + NADP+ + H2O <=> Acetate + NADPH + H+ (R00711, EC 1.2.1.-). Catalysed by aldehyde dehydrogenase: acoD (BPP1323).
  (S)-Lactate <=> Pyruvate. (S)-Lactate + NAD+ <=> Pyruvate + NADH + H+ (R00703, EC 1.1.1.27). Catalysed by L-lactate dehydrogenase: ldh (BPP4051).
  Ethanol <=> Acetaldehyde. Ethanol + NAD+ <=> Acetaldehyde + NADH + H+ (R00754, EC 1.1.1.1). Catalysed by S-(hydroxymethyl)glutathione dehydrogenase / alcohol dehydrogenase: adhI (BPP4251).
  D-Glucose 1-phosphate <=> alpha-D-Glucose 6-phosphate (R00959, EC 5.4.2.2). Catalysed by phosphomannomutase / phosphoglucomutase: pgm (BPP0800), pgm (BPP2349).

This pathway is Glycolysis / Gluconeogenesis - Bordetella parapertussis 12822.
KEGG pathway bpa00010
Class: Metabolism > Carbohydrate metabolism

[Modules complete in this genome]
  Glycolysis, core module involving three-carbon compounds (M00002)
  Gluconeogenesis, oxaloacetate => fructose-6P (M00003)
  Pyruvate oxidation, pyruvate => acetyl-CoA (M00307)
